L-valine biosynthesis in Corynespora cassiicola Philippines

Class: Amino-acid biosynthesis. Proteins placed by automatic annotation (unreviewed entries).

Sub-pathway: L-valine from pyruvate
Step 1 of 4: acetolactate synthase (EC 2.2.1.6). Genes: BS50DRAFT_573639 (A0A2T2NN35), BS50DRAFT_671650 (A0A2T2PCY6)
  2 pyruvate + H(+) = (2S)-2-acetolactate + CO2 [RHEA:25249]
Step 2 of 4: ketol-acid reductoisomerase (NADP(+)) (EC 1.1.1.86); ketol-acid reductoisomerase [NAD(P)(+)] (EC 1.1.1.383). Genes: BS50DRAFT_672295 (A0A2T2P7U5)
  (2R)-2,3-dihydroxy-3-methylbutanoate + NADP(+) = (2S)-2-acetolactate + NADPH + H(+) [RHEA:22068]
  (2R,3R)-2,3-dihydroxy-3-methylpentanoate + NADP(+) = (S)-2-ethyl-2-hydroxy-3-oxobutanoate + NADPH + H(+) [RHEA:13493]
Step 3 of 4: dihydroxy-acid dehydratase (EC 4.2.1.9). Genes: BS50DRAFT_540002 (A0A2T2PAC6)
  (2R)-2,3-dihydroxy-3-methylbutanoate = 3-methyl-2-oxobutanoate + H2O [RHEA:24809]
  (2R,3R)-2,3-dihydroxy-3-methylpentanoate = (S)-3-methyl-2-oxopentanoate + H2O [RHEA:27694]
Step 3 of 4: dihydroxy-acid dehydratase (EC 4.2.1.9). Genes: BS50DRAFT_48332 (A0A2T2NHR1)
  (2R,3R)-2,3-dihydroxy-3-methylpentanoate = (S)-3-methyl-2-oxopentanoate + H2O [RHEA:27694]
  (2R)-2,3-dihydroxy-3-methylbutanoate = 3-methyl-2-oxobutanoate + H2O [RHEA:24809]

Not placed at a step:
Other members. Genes: BS50DRAFT_576497 (A0A2T2NES4)
